Organism: Elaeis guineensis
Source: OilpalmCyc enzyme list, placed on PMN pathways by enzyme name (computationally predicted pathway/genome database)

Reactions in order:
1. ATP + CMP <=> ADP + CDP (EC 2.7.4.14, 2.7.4.25)
   enzyme: CMP kinase, encoded by p5.00_sc00122_p0007, p5.00_sc00013_p0125, p5.00_sc00013_p0126, p5.00_sc00508_p0009, p5.00_sc00100_p0044, p5.00_sc00100_p0045
2. ATP + CDP => ADP + CTP (EC 2.7.4.6)
   no enzyme is linked to this step in the database

Genes (6): p5.00_sc00122_p0007, p5.00_sc00013_p0125, p5.00_sc00013_p0126, p5.00_sc00508_p0009, p5.00_sc00100_p0044, p5.00_sc00100_p0045

Pathway name: CMP phosphorylation

Identifier: PWY-7205
Pathway class: Pyrimidine Nucleotide Salvage
Part of: superpathway of pyrimidine ribonucleosides salvage
Linked pathways: CMP -> pyrimidine ribonucleosides salvage I
Evidence in the reference record: experimental
